L-threonine biosynthesis in Prochlorothrix hollandica PCC 9006 = CALU 1027

Class: Amino-acid biosynthesis. Proteins placed by automatic annotation (unreviewed entries).

Sub-pathway: L-threonine from L-aspartate
Step 1 of 5: aspartate kinase (EC 2.7.2.4). Genes: PROH_10435 (A0A0M2PZJ7)
  L-aspartate + ATP = 4-phospho-L-aspartate + ADP [RHEA:23776]
Step 2 of 5: aspartate-semialdehyde dehydrogenase (EC 1.2.1.11). Genes: asd (PROH_03230, A0A0M2Q355)
  L-aspartate 4-semialdehyde + phosphate + NADP(+) = 4-phospho-L-aspartate + NADPH + H(+) [RHEA:24284]
Step 3 of 5: homoserine dehydrogenase (EC 1.1.1.3). Genes: PROH_16235 (A0A0M2PX82), PROH_05925 (A0A0M2Q1F0)
  L-homoserine + NADP(+) = L-aspartate 4-semialdehyde + NADPH + H(+) [RHEA:15761]
Step 4 of 5: homoserine kinase (EC 2.7.1.39). Genes: thrB (PROH_08975, A0A0M2PTU6)
  L-homoserine + ATP = O-phospho-L-homoserine + ADP + H(+) [RHEA:13985]
Step 5 of 5: threonine synthase (EC 4.2.3.1). Genes: PROH_05930 (A0A0M2PX84), PROH_06235 (A0A0M2Q1Q0)
  O-phospho-L-homoserine + H2O = L-threonine + phosphate [RHEA:10840]
